Organism: Micromonospora pisi. Proteins placed by automatic annotation (unreviewed entries).

Sub-pathway: UDP-N-acetyl-alpha-D-glucosamine from N-acetyl-alpha-D-glucosamine 1-phosphate
Step 1 of 1: UDP-N-acetylglucosamine diphosphorylase (EC 2.7.7.23); glucosamine-1-phosphate N-acetyltransferase (EC 2.3.1.157). Genes: glmU (BDK92_2961, A0A495JI96)
  N-acetyl-alpha-D-glucosamine 1-phosphate + UTP + H(+) = UDP-N-acetyl-alpha-D-glucosamine + diphosphate [RHEA:13509]
  alpha-D-glucosamine 1-phosphate + acetyl-CoA = N-acetyl-alpha-D-glucosamine 1-phosphate + CoA + H(+) [RHEA:13725]

Pathway: UDP-N-acetyl-alpha-D-glucosamine biosynthesis (nucleotide-sugar biosynthesis) in Micromonospora pisi.
